A KEGG organism pathway
Organism: Oceanobacillus jeddahense (Prokaryotes > Bacteria > Bacilli > Oceanobacillus)
Projected from a reference pathway through KEGG orthologs, so not all of it need apply to this organism.
Only part of this genome's gene assignments is listed here.

[Reaction sequence 1 (genes listed for only part of it)]
1. Nitrate => Nitrite. Reaction R00791 or R00794 or R00796 or R00798.
2. Nitrite => Ammonia. Ammonia + 3 NAD+ + 2 H2O <=> Nitrite + 3 NADH + 3 H+ (R00787, EC 1.7.1.4). Catalysed by nitrite reductase [NAD(P)H] small subunit: nirD (NP439_18530); nitrite reductase [NAD(P)H] large subunit: nirB (NP439_18535). Alternatively: Ammonia + 3 NADP+ + 2 H2O <=> Nitrite + 3 NADPH + 3 H+ (R00789, EC 1.7.1.4). Catalysed by nitrite reductase [NAD(P)H] small subunit: nirD; nitrite reductase [NAD(P)H] large subunit: nirB.

[Further reactions]
- Ammonia => L-Glutamine. ATP + L-Glutamate + Ammonia <=> ADP + Orthophosphate + L-Glutamine (R00253, EC 6.3.1.2). Catalysed by glutamine synthetase: glnA (NP439_03455), glnA (NP439_12420).
- L-Glutamate <=> Ammonia. L-Glutamate + NAD+ + H2O <=> 2-Oxoglutarate + Ammonia + NADH + H+ (R00243, EC 1.4.1.2). Catalysed by glutamate dehydrogenase: NP439_12735.
- L-Glutamate <=> Ammonia. L-Glutamate + NADP+ + H2O <=> 2-Oxoglutarate + Ammonia + NADPH + H+ (R00248, EC 1.4.1.13, 1.4.1.4). Catalysed by glutamate dehydrogenase (NADP+): gdhA (NP439_12275); glutamate synthase (NADPH) large chain: gltB (NP439_12390); glutamate synthase (NADPH) small chain: NP439_12395.
- L-Glutamine => L-Glutamate. 2 L-Glutamate + NADP+ <=> L-Glutamine + 2-Oxoglutarate + NADPH + H+ (R00114, EC 1.4.1.13). Catalysed by glutamate synthase (NADPH) large chain: gltB; glutamate synthase (NADPH) small chain: NP439_12395.
- CO2 => HCO3-. HCO3- + H+ <=> CO2 + H2O (R10092, EC 4.2.1.1). Catalysed by carbonic anhydrase: NP439_10970; carbonic anhydrase: NP439_17855.
- 2-Nitropropane => Nitrite. Ethylnitronate + Oxygen + Reduced FMN <=> Acetaldehyde + Nitrite + FMN + H2O (R00025, EC 1.13.12.16). Catalysed by nitronate monooxygenase: NP439_06825, NP439_19695.

The pathway described above: Nitrogen metabolism - Oceanobacillus jeddahense
KEGG pathway ojd00910
Class: Metabolism > Energy metabolism
